Alternate Carbon Metabolism in Actibacterium atlanticum 22II S11 z10
Subsystem of EMBL GEMs Actibacterium atlanticum 22II S11 z10, a genome-scale metabolic model of Actibacterium atlanticum 22II S11 z10. It holds 67 reactions and 62 genes.
The model file names no subsystems; reactions are grouped by the subsystem or pathway that their identifiers have in BiGG, VMH, KEGG or MetaCyc, so a group may be only a fragment of its pathway.

1. S-Propane-1,2-diol facilitated transport
   (S)-Propane-1,2-diol [extracellular space] <-> (S)-Propane-1,2-diol [cytosol]

2. Lacaldehyde reductase (S-propane-1,2-diol forming), EC 1.1.1.77
   H+ + L-Lactaldehyde + NADH <-> (S)-Propane-1,2-diol + NAD+  (cytosol)
   Genes: WP_035251106.1 or WP_051598071.1

3. Arabinose-5-phosphate isomerase, EC 5.3.1.13
   D-Ribulose 5-phosphate <-> D-Arabinose 5-phosphate  (cytosol)
   Genes: WP_035249359.1

4. N-acetylmuramate 6-phosphate hydrolase, EC 4.2.1.126
   N-acetylmuramate 6-phosphate + H2O -> N-Acetyl-D-glucosamine 6-phosphate + D-Lactate  (cytosol)

5. Alcohol dehydrogenase (glycerol), EC 1.1.1.72
   D-Glyceraldehyde + H+ + NADH <-> Glycerol + NAD+  (cytosol)
   Genes: WP_035248622.1

6. Glycerol kinase, EC 2.7.1.30
   ATP + Glycerol -> ADP + Glycerol 3-phosphate + H+  (cytosol)
   Genes: WP_035249328.1

7. Glycerol-3-phosphate dehydrogenase (NADP), EC 1.1.1.94
   Glycerol 3-phosphate + NADP+ <-> Dihydroxyacetone phosphate + H+ + NADPH  (cytosol)
   Genes: WP_035249578.1

8. Alcohol dehydrogenase (butanol), EC 1.1.1, 1.1.1.-
   NAD+ + Butanol <-> Butanal + H+ + NADH  (cytosol)
   Genes: WP_051598071.1

9. Aldehyde dehydrogenase (butanal, NAD)
   Butanal + H2O + NAD+ -> Butyrate (n-C4:0) + 2 H+ + NADH  (cytosol)
   Genes: WP_035252317.1

10. Aldehyde dehydrogenase (propanal, NADP)
   H2O + NADP+ + Propanal -> 2 H+ + NADPH + Propionate (n-C3:0)  (cytosol)
   Genes: WP_051597879.1

11. Acetate-CoA ligase (ADP-forming), EC 6.2.1.13
   ATP + CoA + Propionate (n-C3:0) -> ADP + Phosphate + Propanoyl-CoA  (cytosol)
   Genes: WP_035251178.1

12. 2-methylcitrate synthase, EC 2.3.3.5
   H2O + Oxaloacetate + Propanoyl-CoA -> 2-Methylcitrate + CoA + H+  (cytosol)

13. 2-methylcitrate dehydratase, EC 4.2.1.79
   2-Methylcitrate -> Cis-2-Methylaconitate + H2O  (cytosol)

14. 2-methylisocitrate dehydratase, EC 4.2.1.99
   Cis-2-Methylaconitate + H2O <-> Methylisocitrate  (cytosol)
   Genes: WP_035247250.1 or WP_035247252.1

15. Methylisocitrate lyase, EC 4.1.3.30
   Methylisocitrate <-> Pyruvate + Succinate  (cytosol)
   Genes: WP_035250982.1

16. 3-oxoacid CoA-transferase (Succinyl-CoA: 3-methylbutanoate)
   Succinyl-CoA + 3-Methylbutanoic acid <-> Succinate + Isovaleryl-CoA  (cytosol)

17. 4-methyl-2-oxopentaoate dehydrogenase (ferredoxin)
   4-Methyl-2-oxopentanoate + CoA + Ferredoxin (oxidized form 4:2) <-> CO2 + H+ + Isovaleryl-CoA + Ferredoxin (reduced form 4:2)  (cytosol)

18. 3-methyl-2-oxopentanoate dehydrogenase (ferredoxin)
   (S)-3-Methyl-2-oxopentanoate + CoA + Ferredoxin (oxidized form 4:2) <-> CO2 + H+ + 2-Methylbutanoyl-CoA + Ferredoxin (reduced form 4:2)  (cytosol)

19. Phosphate acetyltransferase, EC 2.3.1.8
   Phosphate + Propanoyl-CoA -> CoA + Propanoyl phosphate  (cytosol)

20. Propionate kinase, EC 2.7.2.15
   ADP + Propanoyl phosphate <-> ATP + Propionate (n-C3:0)  (cytosol)
   Genes: WP_035252568.1

21. L-fucose isomerase, EC 5.3.1.3
   D Arabinose <-> D-Ribulose  (cytosol)
   Genes: WP_081806445.1

22. 3,5-cyclic-nucleotide phosphodiesterase
   H2O + Cyclic diguanosine monophosphate -> H+ + 5-Phosphoguanylyl(3->5)guanosine  (cytosol)
   Genes: WP_035248138.1 or WP_035248545.1 or WP_035250947.1 or WP_035251094.1 or WP_035251868.1 or WP_035252218.1

23. Cytidine hydrolase, EC 3.2.2.8
   Cytidine + H2O -> Cytosine + D-Ribose  (cytosol)
   Genes: WP_035247399.1

24. Ribokinase, EC 2.7.1.15
   ATP + D-Ribose -> ADP + H+ + Alpha-D-Ribose 5-phosphate  (cytosol)
   Genes: WP_035249487.1

25. Phosphopentomutase, EC 5.4.2, 5.4.2.2, 5.4.2.7
   Alpha-D-Ribose 1-phosphate <-> Alpha-D-Ribose 5-phosphate  (cytosol)
   Genes: WP_035250840.1 or WP_035251090.1

26. Galactokinase, EC 2.7.1.6
   ATP + D-Galactose <-> ADP + Alpha-D-Galactose 1-phosphate + H+  (cytosol)
   Genes: WP_051598081.1

27. UDPglucose--hexose-1-phosphate uridylyltransferase, EC 2.7.7.12
   Alpha-D-Galactose 1-phosphate + UDPglucose <-> D-Glucose 1-phosphate + UDPgalactose  (cytosol)

28. Phosphoglucomutase, EC 5.4.2.5
   D-Glucose 1-phosphate <-> D-Glucose 6-phosphate  (cytosol)
   Genes: WP_035249729.1 or WP_035252468.1

29. UDPglucose 4-epimerase, EC 5.1.3.2
   UDPglucose <-> UDPgalactose  (cytosol)
   Genes: WP_035247417.1 or WP_035249391.1 or WP_035253220.1 or WP_035253381.1 or WP_081806519.1

30. Glucarate dehydratase, EC 4.2.1.40
   D-Glucarate -> 5-Dehydro-4-deoxy-D-glucarate + H2O  (cytosol)

31. 5-dehydro-4-deoxyglucarate aldolase, EC 4.1.2.20
   5-Dehydro-4-deoxy-D-glucarate -> 2-Hydroxy-3-oxopropanoate + Pyruvate  (cytosol)
   Genes: WP_035250924.1

32. Hydroxypyruvate isomerase, EC 5.3.1.22
   Hydroxypyruvate <-> 2-Hydroxy-3-oxopropanoate  (cytosol)
   Genes: WP_035248575.1 or WP_035252046.1

33. Tartronate semialdehyde reductase, EC 1.1.1.60
   2-Hydroxy-3-oxopropanoate + H+ + NADH <-> (R)-Glycerate + NAD+  (cytosol)
   Genes: WP_035250828.1

34. Glucuronate isomerase (D-glucuronate), EC 5.3.1.12
   D-Glucuronate <-> D-Fructuronate  (cytosol)

35. Mannonate oxidoreductase, EC 1.1.1.57
   D-Mannonate + NAD+ <-> D-Fructuronate + H+ + NADH  (cytosol)
   Genes: WP_035252025.1

36. Hydroxypyruvate reductase (NADH), EC 1.1.1.81
   H+ + Hydroxypyruvate + NADH -> (R)-Glycerate + NAD+  (cytosol)
   Genes: WP_035248609.1 or WP_035248830.1 or WP_035248988.1 or WP_035249662.1 or WP_035250528.1

37. Hydroxypyruvate reductase (NADPH), EC 1.1.1.81
   H+ + Hydroxypyruvate + NADPH -> (R)-Glycerate + NADP+  (cytosol)
   Genes: WP_035248988.1 or WP_035250528.1

38. Ketoinositol reductase
   Myo-Inositol + NADP+ <-> H+ + NADPH + 2-Inosose  (cytosol)
   Genes: WP_035248592.1

39. Lactaldehyde dehydrogenase, EC 1.2.1.22
   H2O + L-Lactaldehyde + NAD+ -> 2 H+ + L-Lactate + NADH  (cytosol)
   Genes: WP_035248622.1 or WP_035252317.1 or WP_051597879.1

40. Maltodextrin glucosidase (maltoheptaose), EC 3.2.1.20
   H2O + Maltoheptaose -> D-Glucose + Maltohexaose  (cytosol)
   Genes: WP_035252345.1

41. Maltodextrin glucosidase (maltohexaose), EC 3.2.1.20
   H2O + Maltohexaose -> D-Glucose + Maltopentaose  (cytosol)
   Genes: WP_035252345.1

42. Maltodextrin glucosidase (maltopentaose), EC 3.2.1.74
   H2O + Maltopentaose -> D-Glucose + Maltotetraose  (cytosol)
   Genes: WP_035252345.1

43. Maltodextrin glucosidase (maltotetraose)
   H2O + Maltotetraose -> D-Glucose + Maltotriose  (cytosol)
   Genes: WP_035252345.1

44. Maltodextrin glucosidase (maltotriose), EC 3.2.1.20
   H2O + Maltotriose -> D-Glucose + Maltose  (cytosol)
   Genes: WP_035252345.1

45. Maltose trehalose isomerase, EC 5.4.99.16
   Trehalose <-> Maltose  (cytosol)
   Genes: WP_035248662.1

46. Methylmalonyl-CoA mutase
   Succinyl-CoA -> (S)-Methylmalonyl-CoA  (cytosol)
   Genes: WP_035251804.1

47. Methylmalonyl-CoA epimerase, EC 5.1.99.1
   (R)-Methylmalonyl-CoA <-> (S)-Methylmalonyl-CoA  (cytosol)
   Genes: WP_035249016.1

48. Methylmalonyl-CoA mutase, EC 5.4.99.2
   Succinyl-CoA -> (R)-Methylmalonyl-CoA  (cytosol)
   Genes: WP_035251804.1

49. D-mannonate hydrolyase, EC 4.2.1.8
   D-Mannonate -> 2-Dehydro-3-deoxy-D-gluconate + H2O  (cytosol)

50. 2-dehydro-3-deoxygluconokinase, EC 2.7.1.45
   2-Dehydro-3-deoxy-D-gluconate + ATP -> 2-Dehydro-3-deoxy-D-gluconate 6-phosphate + ADP + H+  (cytosol)

51. Phosphoglycolate phosphatase, EC 3.1.3.18
   2-Phosphoglycolate + H2O -> Glycolate + Phosphate  (cytosol)
   Genes: WP_035249707.1 or WP_035250662.1 or WP_035251615.1 or WP_035253171.1 or WP_035253173.1

52. Phosphomannomutase, EC 5.4.2.8
   D-Mannose 1-phosphate <-> D-Mannose 6-phosphate  (cytosol)
   Genes: WP_035250188.1

53. Phosphopentomutase 2 (deoxyribose), EC 5.4.2.7
   2-Deoxy-D-ribose 1-phosphate <-> 2-Deoxy-D-ribose 5-phosphate  (cytosol)
   Genes: WP_035250840.1

54. Deoxyribose-phosphate aldolase, EC 4.1.2.4
   2-Deoxy-D-ribose 5-phosphate -> Acetaldehyde + Glyceraldehyde 3-phosphate  (cytosol)
   Genes: WP_035252126.1

55. Aldehyde dehydrogenase (acetaldehyde, NAD), EC 1.2.1.5
   Acetaldehyde + H2O + NAD+ -> Acetate + 2 H+ + NADH  (cytosol)
   Genes: WP_035252317.1 or WP_051597879.1

56. Aldehyde dehydrogenase (acetaldehyde, NADP), EC 1.2.1.5
   Acetaldehyde + H2O + NADP+ -> Acetate + 2 H+ + NADPH  (cytosol)
   Genes: WP_051597879.1

57. Sucrose hydrolyzing enzyme, EC 3.2.1.48
   H2O + Sucrose -> D-Fructose + D-Glucose  (cytosol)
   Genes: WP_035252345.1

58. Hexokinase (D-fructose:ATP), EC 2.7.1.4
   ATP + D-Fructose -> ADP + D-Fructose 6-phosphate + H+  (cytosol)
   Genes: WP_035251985.1 or WP_035252196.1

59. Uridine hydrolase, EC 3.2.2.3
   H2O + Uridine -> D-Ribose + Uracil  (cytosol)
   Genes: WP_035247399.1

60. Xylose isomerase, EC 5.3.1.5
   D-Xylose <-> D-Xylulose  (cytosol)

61. Xylulokinase, EC 2.7.1.17
   ATP + D-Xylulose -> ADP + H+ + D-Xylulose 5-phosphate  (cytosol)
   Genes: WP_035250558.1

62. Formyl-CoA Transferase, EC 2.8.3.16
   Formyl-CoA + Oxalate <-> Formate + Oxalyl-CoA  (cytosol)
   Genes: WP_035251113.1

63. Oxalyl-CoA decarboxylase, EC 4.1.1.8
   H+ + Oxalyl-CoA -> CO2 + Formyl-CoA  (cytosol)

64. Gamma-glutamyl-gamma aminobutyric acid dehydrogenase, EC 1.2.1.-
   Gamma-glutamyl-gamma-butyraldehyde + H2O + NADP+ <-> Gamma-glutamyl-gamma aminobutyric acid + 2 H+ + NADPH  (cytosol)

65. Gamma-glutamyl-gamma-aminobutyric acid hydrolase, EC 3.5.1.94
   Gamma-glutamyl-gamma aminobutyric acid + H2O -> 4-Aminobutanoate + L-Glutamate  (cytosol)
   Genes: WP_035246596.1

66. Gamma glutamyl putrescine synthase, EC 6.3.1.11
   ATP + L-Glutamate + Putrescine -> ADP + Gamma-glutamyl-putrescine + H+ + Phosphate  (cytosol)
   Genes: WP_035251534.1 or WP_035251537.1

67. Gamma glutamyl putrescine oxidase
   Gamma-glutamyl-putrescine + H2O + O2 -> Gamma-glutamyl-gamma-butyraldehyde + Hydrogen peroxide + Ammonium  (cytosol)
   Genes: WP_035251540.1

Genes: WP_035249359.1, WP_035251178.1, WP_035248622.1, WP_051598071.1, WP_035252317.1, WP_051597879.1, WP_081806445.1, WP_035248138.1, WP_035248545.1, WP_035250947.1, WP_035251094.1, WP_035251868.1, WP_035252218.1, WP_035247399.1, WP_035252126.1, WP_035251113.1, WP_035249578.1, WP_051598081.1, WP_035246596.1, WP_035251540.1, WP_035251534.1, WP_035251537.1, WP_035250924.1, WP_035249328.1, WP_035251985.1, WP_035252196.1, WP_035248575.1, WP_035252046.1, WP_035248609.1, WP_035248830.1, WP_035248988.1, WP_035249662.1, WP_035250528.1, WP_035248592.1, WP_035251106.1, WP_035252025.1, WP_035250982.1, WP_035247250.1, WP_035247252.1, WP_035252345.1, WP_035249016.1, WP_035251804.1, WP_035248662.1, WP_035249707.1, WP_035250662.1, WP_035251615.1, WP_035253171.1, WP_035253173.1, WP_035249729.1, WP_035252468.1, WP_035250188.1, WP_035252568.1, WP_035250840.1, WP_035251090.1, WP_035249487.1, WP_035250828.1, WP_035247417.1, WP_035249391.1, WP_035253220.1, WP_035253381.1, WP_081806519.1, WP_035250558.1